Valine, leucine and isoleucine degradation - Peribacillus simplex
KEGG pathway bsj00280
Organism: Peribacillus simplex (Prokaryotes > Bacteria > Bacilli > Peribacillus)
Projected from a reference pathway through KEGG orthologs, so not all of it need apply to this organism.
Class: Metabolism > Amino acid metabolism

## Leucine degradation, leucine => acetoacetate + acetyl-CoA (module M00036, partly present)
1) L-Leucine <=> 4-Methyl-2-oxopentanoate. L-Leucine + 2-Oxoglutarate <=> 4-Methyl-2-oxopentanoate + L-Glutamate (R01090, EC 2.6.1.42). Catalysed by branched-chain amino acid aminotransferase: UP17_14480, UP17_13070.
2) 4-Methyl-2-oxopentanoate + Enzyme N6-(lipoyl)lysine => [Dihydrolipoyllysine-residue (2-methylpropanoyl)transferase] S-(3-methylbutanoyl)dihydrolipoyllysine. 4-Methyl-2-oxopentanoate + Thiamin diphosphate <=> 3-Methyl-1-hydroxybutyl-ThPP + CO2 (R07601, EC 1.2.4.4). Catalysed by 2-oxoisovalerate dehydrogenase E1 component subunit alpha: UP17_09800, UP17_16005, UP17_05210; 2-oxoisovalerate dehydrogenase E1 component subunit beta: UP17_09805, UP17_16000, UP17_05215. Then: 3-Methyl-1-hydroxybutyl-ThPP + Enzyme N6-(lipoyl)lysine <=> [Dihydrolipoyllysine-residue (2-methylpropanoyl)transferase] S-(3-methylbutanoyl)dihydrolipoyllysine + Thiamin diphosphate (R07602, EC 1.2.4.4). Catalysed by 2-oxoisovalerate dehydrogenase E1 component subunit alpha: UP17_09800, UP17_16005, UP17_05210; 2-oxoisovalerate dehydrogenase E1 component subunit beta: UP17_09805, UP17_16000, UP17_05215.
3) [Dihydrolipoyllysine-residue (2-methylpropanoyl)transferase] S-(3-methylbutanoyl)dihydrolipoyllysine => 3-Methylbutanoyl-CoA + Enzyme N6-(dihydrolipoyl)lysine. 3-Methylbutanoyl-CoA + Enzyme N6-(dihydrolipoyl)lysine <=> CoA + [Dihydrolipoyllysine-residue (2-methylpropanoyl)transferase] S-(3-methylbutanoyl)dihydrolipoyllysine (R04097, EC 2.3.1.168). Catalysed by 2-oxoisovalerate dehydrogenase E2 component (dihydrolipoyl transacylase): UP17_15995, UP17_05220.
4) Enzyme N6-(dihydrolipoyl)lysine => Enzyme N6-(lipoyl)lysine. Enzyme N6-(dihydrolipoyl)lysine + NAD+ <=> Enzyme N6-(lipoyl)lysine + NADH + H+ (R07618, EC 1.8.1.4). Catalysed by dihydrolipoyl dehydrogenase: UP17_05225, UP17_10545, UP17_06970, UP17_11900, acoL (UP17_11940), UP17_16010.
5) From the product of step 3: 3-Methylbutanoyl-CoA => 3-Methylcrotonyl-CoA. 3-Methylbutanoyl-CoA + FAD <=> 3-Methylcrotonyl-CoA + FADH2 (R04095, EC 1.3.8.7). Catalysed by acyl-CoA dehydrogenase: UP17_03740, UP17_12365.
6) 3-Methylcrotonyl-CoA => 3-Methylglutaconyl-CoA. Reaction R04138. No gene is listed for this step.
7) 3-Methylglutaconyl-CoA <=> (S)-3-Hydroxy-3-methylglutaryl-CoA. Reaction R02085. No gene is listed for this step.
8) (S)-3-Hydroxy-3-methylglutaryl-CoA => Acetoacetate. (S)-3-Hydroxy-3-methylglutaryl-CoA <=> Acetyl-CoA + Acetoacetate (R01360, EC 4.1.3.4). Catalysed by hydroxymethylglutaryl-CoA lyase: UP17_11110.

## Propanoyl-CoA metabolism, propanoyl-CoA => succinyl-CoA (module M00741, partly present)
1) Propanoyl-CoA => (S)-Methylmalonyl-CoA. ATP + Propanoyl-CoA + HCO3- <=> ADP + Orthophosphate + (S)-Methylmalonyl-CoA (R01859, EC 6.4.1.3). Catalysed by propionyl-CoA carboxylase beta subunit: UP17_10235, UP17_15935.
2) (S)-Methylmalonyl-CoA <=> (R)-Methylmalonyl-CoA. (R)-Methylmalonyl-CoA <=> (S)-Methylmalonyl-CoA (R02765, EC 5.1.99.1). Catalysed by methylmalonyl-CoA/ethylmalonyl-CoA epimerase: UP17_15940.
3) (R)-Methylmalonyl-CoA <=> Succinyl-CoA (R00833, EC 5.4.99.2). Catalysed by methylmalonyl-CoA mutase: UP17_12455, UP17_12460, UP17_10240, UP17_10245, UP17_15980, UP17_15985.

## Further reactions
- L-Leucine <=> 4-Methyl-2-oxopentanoate. L-Leucine + H2O + NAD+ <=> 4-Methyl-2-oxopentanoate + Ammonia + NADH + H+ (R01088, EC 1.4.1.9). Catalysed by leucine dehydrogenase: UP17_16015.
- 3-Methyl-2-oxobutanoic acid + Thiamin diphosphate => 2-Methyl-1-hydroxypropyl-ThPP. 3-Methyl-2-oxobutanoic acid + Thiamin diphosphate <=> 2-Methyl-1-hydroxypropyl-ThPP + CO2 (R07599, EC 1.2.4.4). Catalysed by 2-oxoisovalerate dehydrogenase E1 component subunit alpha: UP17_09800, UP17_16005, UP17_05210; 2-oxoisovalerate dehydrogenase E1 component subunit beta: UP17_09805, UP17_16000, UP17_05215.
- 2-Methyl-1-hydroxypropyl-ThPP + Enzyme N6-(lipoyl)lysine <=> [Dihydrolipoyllysine-residue (2-methylpropanoyl)transferase] S-(2-methylpropanoyl)dihydrolipoyllysine + Thiamin diphosphate (R07600, EC 1.2.4.4). Catalysed by 2-oxoisovalerate dehydrogenase E1 component subunit alpha: UP17_09800, UP17_16005, UP17_05210; 2-oxoisovalerate dehydrogenase E1 component subunit beta: UP17_09805, UP17_16000, UP17_05215.
- (S)-3-Methyl-2-oxopentanoic acid + Thiamin diphosphate => 2-Methyl-1-hydroxybutyl-ThPP. (S)-3-Methyl-2-oxopentanoic acid + Thiamin diphosphate <=> 2-Methyl-1-hydroxybutyl-ThPP + CO2 (R07603, EC 1.2.4.4). Catalysed by 2-oxoisovalerate dehydrogenase E1 component subunit alpha: UP17_09800, UP17_16005, UP17_05210; 2-oxoisovalerate dehydrogenase E1 component subunit beta: UP17_09805, UP17_16000, UP17_05215.
- Enzyme N6-(lipoyl)lysine + 2-Methyl-1-hydroxybutyl-ThPP => [Dihydrolipoyllysine-residue (2-methylpropanoyl)transferase] S-(2-methylbutanoyl)dihydrolipoyllysine + Thiamin diphosphate. 2-Methyl-1-hydroxybutyl-ThPP + Enzyme N6-(lipoyl)lysine <=> [Dihydrolipoyllysine-residue (2-methylpropanoyl)transferase] S-(2-methylbutanoyl)dihydrolipoyllysine + Thiamin diphosphate (R07604, EC 1.2.4.4). Catalysed by 2-oxoisovalerate dehydrogenase E1 component subunit alpha: UP17_09800, UP17_16005, UP17_05210; 2-oxoisovalerate dehydrogenase E1 component subunit beta: UP17_09805, UP17_16000, UP17_05215.
- [Dihydrolipoyllysine-residue (2-methylpropanoyl)transferase] S-(2-methylbutanoyl)dihydrolipoyllysine => (S)-2-Methylbutanoyl-CoA + Enzyme N6-(dihydrolipoyl)lysine. (S)-2-Methylbutanoyl-CoA + Enzyme N6-(dihydrolipoyl)lysine <=> CoA + [Dihydrolipoyllysine-residue (2-methylpropanoyl)transferase] S-(2-methylbutanoyl)dihydrolipoyllysine (R03174, EC 2.3.1.168). Catalysed by 2-oxoisovalerate dehydrogenase E2 component (dihydrolipoyl transacylase): UP17_15995, UP17_05220.
- (S)-2-Methylbutanoyl-CoA => 2-Methylbut-2-enoyl-CoA. (S)-2-Methylbutanoyl-CoA + Acceptor <=> 2-Methylbut-2-enoyl-CoA + Reduced acceptor (R03172, EC 1.3.8.1, 1.3.8.7). Catalysed by butyryl-CoA dehydrogenase: UP17_24320, UP17_10215; acyl-CoA dehydrogenase: UP17_03740, UP17_12365.
- 2-Methylbut-2-enoyl-CoA => (2S,3S)-3-Hydroxy-2-methylbutanoyl-CoA. (2S,3S)-3-Hydroxy-2-methylbutanoyl-CoA <=> 2-Methylbut-2-enoyl-CoA + H2O (R04204, EC 4.2.1.17). Catalysed by enoyl-CoA hydratase: UP17_04930.
- 2-Methylacetoacetyl-CoA => Propanoyl-CoA + Acetyl-CoA. Propanoyl-CoA + Acetyl-CoA <=> CoA + 2-Methylacetoacetyl-CoA (R00927, EC 2.3.1.16). Catalysed by acetyl-CoA acyltransferase: UP17_03745, UP17_23195.
- Acetyl-CoA <=> Acetoacetyl-CoA. 2 Acetyl-CoA <=> CoA + Acetoacetyl-CoA (R00238, EC 2.3.1.16, 2.3.1.9). Catalysed by acetyl-CoA C-acetyltransferase: UP17_19640, UP17_19735, UP17_24335, UP17_11305; acetyl-CoA acyltransferase: UP17_03745, UP17_23195.
- [Dihydrolipoyllysine-residue (2-methylpropanoyl)transferase] S-(2-methylpropanoyl)dihydrolipoyllysine => 2-Methylpropanoyl-CoA + Enzyme N6-(dihydrolipoyl)lysine. 2-Methylpropanoyl-CoA + Enzyme N6-(dihydrolipoyl)lysine <=> CoA + [Dihydrolipoyllysine-residue (2-methylpropanoyl)transferase] S-(2-methylpropanoyl)dihydrolipoyllysine (R02662, EC 2.3.1.168). Catalysed by 2-oxoisovalerate dehydrogenase E2 component (dihydrolipoyl transacylase): UP17_15995, UP17_05220.
- 2-Methylpropanoyl-CoA => 2-Methylprop-2-enoyl-CoA. 2-Methylpropanoyl-CoA + Acceptor <=> 2-Methylprop-2-enoyl-CoA + Reduced acceptor (R02661, EC 1.3.8.1, 1.3.8.7). Catalysed by butyryl-CoA dehydrogenase: UP17_24320, UP17_10215; acyl-CoA dehydrogenase: UP17_03740, UP17_12365.
- 2-Methylprop-2-enoyl-CoA => (S)-3-Hydroxyisobutyryl-CoA. 2-Methylprop-2-enoyl-CoA + H2O <=> (S)-3-Hydroxyisobutyryl-CoA (R04224, EC 4.2.1.17). Catalysed by enoyl-CoA hydratase: UP17_04930.
- (S)-3-Hydroxyisobutyrate <=> (S)-Methylmalonate semialdehyde. (S)-3-Hydroxyisobutyrate + NAD+ <=> (S)-Methylmalonate semialdehyde + NADH + H+ (R05066, EC 1.1.1.31). Catalysed by 3-hydroxyisobutyrate dehydrogenase: UP17_06805, UP17_12555.
- (S)-Methylmalonate semialdehyde => Methylmalonate. (S)-Methylmalonate semialdehyde + NAD+ + H2O <=> Methylmalonate + NADH + H+ (R03869, EC 1.2.1.3). Catalysed by aldehyde dehydrogenase (NAD+): UP17_13275, UP17_06420, UP17_25100, UP17_04940.
- 3-Methylcrotonyl-CoA <=> 3-Hydroxyisovaleryl-CoA. 3-Hydroxyisovaleryl-CoA <=> 3-Methylcrotonyl-CoA + H2O (R04137, EC 4.2.1.17). Catalysed by enoyl-CoA hydratase: UP17_04930.
- Acetoacetate <=> Acetoacetyl-CoA. Succinyl-CoA + Acetoacetate <=> Succinate + Acetoacetyl-CoA (R00410, EC 2.8.3.5). Catalysed by 3-oxoacid CoA-transferase subunit A: UP17_19720; 3-oxoacid CoA-transferase subunit B: UP17_19715.
- Acetoacetate => Acetoacetyl-CoA. ATP + Acetoacetate + CoA <=> AMP + Diphosphate + Acetoacetyl-CoA (R01357, EC 6.2.1.16). Catalysed by acetoacetyl-CoA synthetase: UP17_11835.
- L-Valine <=> 3-Methyl-2-oxobutanoic acid. L-Valine + 2-Oxoglutarate <=> 3-Methyl-2-oxobutanoic acid + L-Glutamate (R01214, EC 2.6.1.42). Catalysed by branched-chain amino acid aminotransferase: UP17_14480, UP17_13070.
- L-Valine <=> 3-Methyl-2-oxobutanoic acid. L-Valine + H2O + NAD+ <=> 3-Methyl-2-oxobutanoic acid + Ammonia + NADH + H+ (R01434, EC 1.4.1.9). Catalysed by leucine dehydrogenase: UP17_16015.
- 2-Methyl-3-oxopropanoate => Propanoyl-CoA. 2-Methyl-3-oxopropanoate + CoA + NAD+ <=> Propanoyl-CoA + CO2 + NADH + H+ (R00922, EC 1.2.1.27). Catalysed by malonate-semialdehyde dehydrogenase (acetylating) / methylmalonate-semialdehyde dehydrogenase: UP17_12550, UP17_14585, UP17_13150.
- L-Isoleucine <=> (S)-3-Methyl-2-oxopentanoic acid. L-Isoleucine + 2-Oxoglutarate <=> (S)-3-Methyl-2-oxopentanoic acid + L-Glutamate (R02199, EC 2.6.1.42). Catalysed by branched-chain amino acid aminotransferase: UP17_14480, UP17_13070.
